Organism: Coffea canephora
Source: MapMan bin assignment (PLAZA 5.0)

Genes assigned to this bin (1):
- Cc02_g11770

MapMan bin: Photosynthesis > photophosphorylation > photosystem II > PS-II complex > oxygen-evolving center (OEC) extrinsic components > component OEC16/PsbQ
Identifier: 1.1.1.2.2.3
Parent bin: Photosynthesis > photophosphorylation > photosystem II > PS-II complex > oxygen-evolving center (OEC) extrinsic components
